Organism: Acinetobacter stercoris. Proteins placed by automatic annotation (unreviewed entries).

Member: tRNA (guanine(46)-N(7))-methyltransferase (EC 2.1.1.33). Genes: trmB_1 (KPC_0701, A0A2U3MVZ1)
  guanosine(46) in tRNA + S-adenosyl-L-methionine = N(7)-methylguanosine(46) in tRNA + S-adenosyl-L-homocysteine [RHEA:42708]

Pathway: N(7)-methylguanine-tRNA biosynthesis (trna modification) in Acinetobacter stercoris.
